FAD biosynthesis in Inmirania thermothiophila

Class: Cofactor biosynthesis. Proteins placed by automatic annotation (unreviewed entries).

Sub-pathway: FAD from FMN
Step 1 of 1: FAD synthase (EC 2.7.7.2); riboflavin kinase (EC 2.7.1.26). Genes: EDC57_1030 (A0A3N1Y8I9)
  FMN + ATP + H(+) = FAD + diphosphate [RHEA:17237]
  riboflavin + ATP = FMN + ADP + H(+) [RHEA:14357]
